KDO(2)-lipid A biosynthesis in Paraburkholderia pallida

Class: Glycolipid biosynthesis. Proteins placed by automatic annotation (unreviewed entries).

Other members. Genes: acpP (E1956_07885, A0A4P7CTE3)
